# Slc9a2
Organism: Mus musculus (translated from human by orthology)
Identifier: Q3ZAS0
Protein name: Sodium/hydrogen exchanger 2

Regulation collected from pathway and interaction resources:
Abl1 (Tyrosine-protein kinase ABL1) acts on Slc9a2 [HPRD, PhosphoPoint; PMID 10187839]
Src (Proto-oncogene tyrosine-protein kinase Src) acts on Slc9a2 [HPRD, PhosphoPoint; PMID 10187839]
Sp1 induces transcription of Slc9a2 [DoRothEA-A, ExTRI, HTRI, HTRIdb, TFactS, TRRUST, DoRothEA confidence A; PMID 11254504, 11287330, 17379926, 17561809]
Sp3 (Transcription factor Sp3) induces transcription of Slc9a2 [DoRothEA-A, ExTRI, HOCOMOCO, HTRI, HTRIdb, TRRUST, DoRothEA confidence A; PMID 11287330, 17379926, 17561809]
Egr1 (Early growth response protein 1) induces transcription of Slc9a2 [ExTRI, NTNU.Curated, PAZAR, DoRothEA confidence D; PMID 15976391, 22052014]
Cdx2 (Homeobox protein CDX-2) induces transcription of Slc9a2 [ReMap, TFe, TRRUST, DoRothEA confidence A; PMID 11254504]
Ep300 (Histone acetyltransferase p300) induces transcription of Slc9a2 [TRRUST; PMID 11254504]
Myod1 (Myoblast determination protein 1) induces transcription of Slc9a2 [TRRUST, DoRothEA confidence D; PMID 11254504]
Nfkb1 (Nuclear factor NF-kappa-B p105 subunit) induces transcription of Slc9a2 [TRRUST, DoRothEA confidence D; PMID 11254504]
Rela (Transcription factor p65) induces transcription of Slc9a2 [JASPAR, TRRUST, DoRothEA confidence C; PMID 11254504]